A KEGG organism pathway
Organism: Allofrancisella inopinata (Prokaryotes > Bacteria > other Gammaproteobacteria > Allofrancisella)
Derived from the reference map by orthology, which does not show that the pathway is active here.

Interactions and regulation (reference wiring, genes placed by orthology)
* L-Noradrenaline/L-Adrenaline activates E4K63_01100 [qseC].
* E4K63_01100 [qseC] activates E4K63_06265 [qseB] by phosphorylation.
* L-Noradrenaline/L-Adrenaline is linked to E4K63_01100 [qseC] (relation type not given).

Genes
* E4K63_01100: HAMP domain-containing histidine kinase [K07645; EC 2.7.13.3]
* E4K63_06265: response regulator transcription factor [K07666]
* dnaA (E4K63_00005): chromosomal replication initiator protein DnaA [K02313]
* E4K63_03630: D-alanyl-D-alanine carboxypeptidase family protein [K07260; EC 3.4.17.14]
* E4K63_01615: NAD-dependent malic enzyme [K00027; EC 1.1.1.38]
* E4K63_00955: glutamine synthetase [K01915; EC 6.3.1.2]
* dctA (E4K63_05530): C4-dicarboxylate transporter DctA [K11103]
* E4K63_02395: pilin [K02650]
* E4K63_02400: prepilin-type N-terminal cleavage/methylation domain-containing protein [K02650]
* E4K63_03970: prepilin-type N-terminal cleavage/methylation domain-containing protein [K02650]
* glsA (E4K63_00950): glutaminase A [K01425; EC 3.5.1.2]
* E4K63_01095: cytochrome ubiquinol oxidase subunit I [K00425; EC 7.1.1.7]
* E4K63_07255: cytochrome BD oxidase subunit I [K00425; EC 7.1.1.7]
* E4K63_01090: cytochrome d ubiquinol oxidase subunit II [K00426; EC 7.1.1.7]
* cydB (E4K63_07260): cytochrome d ubiquinol oxidase subunit II [K00426; EC 7.1.1.7]
* E4K63_00575: hypothetical protein [K12340]
* E4K63_03055: low molecular weight phosphotyrosine protein phosphatase [K25307; EC 3.1.3.48]

The pathway described above: Two-component system - Allofrancisella inopinata
KEGG pathway aii02020
Class: Environmental Information Processing > Signal transduction
